Exchange and demand reactions in Richelia intracellularis HH01
Subsystem of EMBL GEMs Richelia intracellularis HH01, a genome-scale metabolic model of Richelia intracellularis HH01. It holds 96 reactions.

Boundary reactions, extracellular space, both ways: H2O; H+; D-Glycerate 2-phosphate; L-Leucine; 3-Oxoadipate; L-alanine-D-glutamate-meso-2,6-diaminoheptanedioate; 4-Aminobenzoate; L-Alanine; 4-Hydroxy-L-threonine; Chloride; Acetoacetate; Acetaldehyde; Acetate; Phosphate; Ammonium; L-Malate; L-Asparagine; D-Alanine; L-Glutamine; Glycine; L-Serine; L-Arginine; AMP; N-Acetyl-D-glucosamine(anhydrous)N-Acetylmuramic acid; D Arabinose; Fe3+; L-Lysine; L-Aspartate; Potassium; L-Proline; Calcium; 1,5-Diaminopentane; L-Citrulline; Magnesium; Mn2+; Co2+; Zinc; CO2; Cu2+; O2; L-Glutamate; D-Lactate; Dimethyl sulfide; Dimethyl sulfoxide; D-Galacturonate; Ethanol; Formaldehyde; Fe2+; Enterochelin; Fe-enterobactin; D-Fructose; Fumarate; D-Glucose 1-phosphate; Alpha-D-Galactose 1-phosphate; D-Galactose; D-Glucosamine 6-phosphate; D-Glucuronate; D-Glutamate; Glycerol 3-phosphate; Glycine betaine; Glycolate; GMP; Hydrogen sulfide; 3-hydroxycinnamic acid; L-Histidine; 4-Hydroxyphenylacetate; Isocitrate; L-Isoleucine; Myo-Inositol; L-Lactate; Maltoheptaose; Maltohexaose; D-Mannose 1-phosphate; D-Mannose 6-phosphate; L-Methionine; Undecaprenyl-diphospho-N-acetylmuramoyl-(N-acetylglucosamine)-L-ala-D-glu-meso-2,6-diaminopimeloyl-D-ala-D-ala; UMP; Nitrate; Undecaprenyl diphosphate galactose-rhamnose-mannose-abequose-acetyl; Pyridoxamine; Pyridoxine; Sulfate; L-Tryptophan; L-Tyrosine; L-Valine; Ribitol; Salmochelin-S4-Fe-III; Salmochelin-S4; D-Sorbitol; Sulfur; Tetrathionate.
Boundary reactions, cytosol, leaves the system: 2-Octaprenyl-6-hydroxyphenol; 4-Hydroxy-benzyl alcohol; 5'-deoxyribose; Heme O; Lipoate (protein bound).